Organism: Brassica napus
Source: MapMan bin assignment (PLAZA 5.0)

Genes assigned to this bin (5):
BNapus_Darmor_BZH_scaffold_78p00150, BNapus_Darmor_BZH_scaffold_162p00170, A10p21880, C09p59630, A06p26400

MapMan bin: Chromatin organisation > nucleosome remodeling > SWI/SNF chromatin remodeling complexes > BAF-type modules > component GLTSCR
Identifier: 12.4.1.2.4
Parent bin: Chromatin organisation > nucleosome remodeling > SWI/SNF chromatin remodeling complexes > BAF-type modules
